Hydrogen sulfide biosynthesis in Yoonia tamlensis

Class: Sulfur metabolism. Proteins placed by automatic annotation (unreviewed entries).

Sub-pathway: sulfite from sulfate
Step 1 of 3: sulfate adenylyltransferase (EC 2.7.7.4); adenylyl-sulfate kinase (EC 2.7.1.25). Genes: cysC (SAMN04488005_0290, A0A1I6FQV2)
  sulfate + ATP + H(+) = adenosine 5'-phosphosulfate + diphosphate [RHEA:18133]
  adenosine 5'-phosphosulfate + ATP = 3'-phosphoadenylyl sulfate + ADP + H(+) [RHEA:24152]
